Organism: Glycine max
Source: MapMan bin assignment (PLAZA 5.0)

Geranylgeranyl reductase (3):
LOC100814603 LOC100787525 LOC100779933

MapMan bin: Coenzyme metabolism > chlorophyll metabolism > chlorophyll biosynthesis > de novo phytyl-diphosphate biosynthesis
Identifier: 7.13.1.8
Parent bin: Coenzyme metabolism > chlorophyll metabolism > chlorophyll biosynthesis
Child terms with annotated genes: Coenzyme metabolism > chlorophyll metabolism > chlorophyll biosynthesis > de novo phytyl-diphosphate biosynthesis > geranylgeranyl reductase (CHLP) (3)
